# Alanine, aspartate and glutamate metabolism - Rufibacter sp. DG15C
KEGG pathway rud00250
Organism: Rufibacter sp. DG15C (Prokaryotes > Bacteria > Bacteroidota > Rufibacter)
Projected from a reference pathway through KEGG orthologs, so not all of it need apply to this organism.
Class: Metabolism > Amino acid metabolism

[Reactions]
- Succinate semialdehyde => Succinate. Succinate semialdehyde + NAD+ + H2O <=> Succinate + NADH + H+ (R00713, EC 1.2.1.16). Catalysed by succinate-semialdehyde dehydrogenase / glutarate-semialdehyde dehydrogenase: TH61_17150.
- Succinate semialdehyde => Succinate. Succinate semialdehyde + NADP+ + H2O <=> Succinate + NADPH + H+ (R00714, EC 1.2.1.16, 1.2.1.79). Catalysed by succinate-semialdehyde dehydrogenase / glutarate-semialdehyde dehydrogenase: TH61_17150.
- L-Glutamate <=> Ammonia + 2-Oxoglutarate. L-Glutamate + NAD+ + H2O <=> 2-Oxoglutarate + Ammonia + NADH + H+ (R00243, EC 1.4.1.3). Catalysed by glutamate dehydrogenase (NAD(P)+): TH61_06495, TH61_07260.
- L-Glutamate <=> Ammonia + 2-Oxoglutarate. L-Glutamate + NADP+ + H2O <=> 2-Oxoglutarate + Ammonia + NADPH + H+ (R00248, EC 1.4.1.3). Catalysed by glutamate dehydrogenase (NAD(P)+): TH61_06495, TH61_07260.
- L-Glutamate => L-Glutamine. ATP + L-Glutamate + Ammonia <=> ADP + Orthophosphate + L-Glutamine (R00253, EC 6.3.1.2). Catalysed by glutamine synthetase: TH61_15245.
- L-Glutamine => Ammonia + L-Glutamate. L-Glutamine + H2O <=> L-Glutamate + Ammonia (R00256, EC 3.5.1.2, 6.3.5.5). Catalysed by carbamoyl-phosphate synthase large subunit: TH61_07430; carbamoyl-phosphate synthase small subunit: TH61_09725; phosphoribosylformylglycinamidine synthase subunit PurQ / glutaminase: TH61_03940.
- L-Glutamine => Carbamoyl phosphate. 2 ATP + L-Glutamine + HCO3- + H2O <=> 2 ADP + Orthophosphate + L-Glutamate + Carbamoyl phosphate (R00575, EC 6.3.5.5). Catalysed by carbamoyl-phosphate synthase large subunit: TH61_07430; carbamoyl-phosphate synthase small subunit: TH61_09725.
- 2-Oxoglutaramate => 2-Oxoglutarate. 2-Oxoglutaramate + H2O <=> 2-Oxoglutarate + Ammonia (R00269, EC 3.5.1.3). Catalysed by omega-amidase: TH61_08780.
- L-Glutamine => D-Glucosamine 6-phosphate. L-Glutamine + D-Fructose 6-phosphate <=> L-Glutamate + D-Glucosamine 6-phosphate (R00768, EC 2.6.1.16). Catalysed by glutamine---fructose-6-phosphate transaminase (isomerizing): TH61_06725.
- L-Glutamine => 5-Phosphoribosylamine. 5-Phosphoribosylamine + Diphosphate + L-Glutamate <=> L-Glutamine + 5-Phospho-alpha-D-ribose 1-diphosphate + H2O (R01072, EC 2.4.2.14). Catalysed by amidophosphoribosyltransferase: TH61_11980.
- (S)-1-Pyrroline-5-carboxylate <=> L-Glutamate. (S)-1-Pyrroline-5-carboxylate + NAD+ + 2 H2O <=> L-Glutamate + NADH + H+ (R00707, EC 1.2.1.88). Catalysed by 1-pyrroline-5-carboxylate dehydrogenase: TH61_03700.
- (S)-1-Pyrroline-5-carboxylate <=> L-Glutamate. (S)-1-Pyrroline-5-carboxylate + NADP+ + 2 H2O <=> L-Glutamate + NADPH + H+ (R00708, EC 1.2.1.88). Catalysed by 1-pyrroline-5-carboxylate dehydrogenase: TH61_03700.
- Pyruvate => L-Alanine. L-Alanine + NAD+ + H2O <=> Pyruvate + Ammonia + NADH + H+ (R00396, EC 1.4.1.1). Catalysed by alanine dehydrogenase: TH61_10540, TH61_16130.
- 2-Oxosuccinamate => Oxaloacetate. 2-Oxosuccinamate + H2O <=> Oxaloacetate + Ammonia (R00348, EC 3.5.1.3). Catalysed by omega-amidase: TH61_08780.
- L-Aspartate <=> Oxaloacetate. L-Aspartate + 2-Oxoglutarate <=> Oxaloacetate + L-Glutamate (R00355, EC 2.6.1.1). Catalysed by aspartate aminotransferase: TH61_11810, TH61_14090.
- L-Asparagine => L-Aspartate. L-Asparagine + H2O <=> L-Aspartate + Ammonia (R00485, EC 3.5.1.1). Catalysed by L-asparaginase: TH61_16410; L-asparaginase / beta-aspartyl-peptidase: TH61_06810, TH61_14340.
- L-Aspartate => Fumarate. L-Aspartate <=> Fumarate + Ammonia (R00490, EC 4.3.1.1). Catalysed by aspartate ammonia-lyase: aspA (TH61_12645).
- L-Aspartate <=> L-Asparagine. ATP + L-Aspartate + L-Glutamine + H2O <=> AMP + Diphosphate + L-Asparagine + L-Glutamate (R00578, EC 6.3.5.4). Catalysed by asparagine synthase (glutamine-hydrolysing): TH61_11395.
- L-Aspartate => N6-(1,2-Dicarboxyethyl)-AMP. GTP + IMP + L-Aspartate <=> GDP + Orthophosphate + N6-(1,2-Dicarboxyethyl)-AMP (R01135, EC 6.3.4.4). Catalysed by adenylosuccinate synthase: TH61_01105.
- N6-(1,2-Dicarboxyethyl)-AMP => Fumarate. N6-(1,2-Dicarboxyethyl)-AMP <=> Fumarate + AMP (R01083, EC 4.3.2.2). Catalysed by adenylosuccinate lyase: TH61_01075.
- L-Aspartate => N-Carbamoyl-L-aspartate. Carbamoyl phosphate + L-Aspartate <=> Orthophosphate + N-Carbamoyl-L-aspartate (R01397, EC 2.1.3.2). Catalysed by aspartate carbamoyltransferase catalytic subunit: TH61_02520.
- L-Aspartate => N-(L-Arginino)succinate. ATP + L-Citrulline + L-Aspartate <=> AMP + Diphosphate + N-(L-Arginino)succinate (R01954, EC 6.3.4.5). Catalysed by argininosuccinate synthase: TH61_10765.
- N-(L-Arginino)succinate => Fumarate. N-(L-Arginino)succinate <=> Fumarate + L-Arginine (R01086, EC 4.3.2.1). Catalysed by argininosuccinate lyase: TH61_10735.
